Pathway: Exopolysaccharide biosynthesis - Nitrobacter winogradskyi
KEGG pathway nwi00543
Organism: Nitrobacter winogradskyi (Prokaryotes > Bacteria > Alphaproteobacteria > Nitrobacter)
Genes are placed on KEGG's reference pathway by orthology. The organism may not use every step.
Only part of this genome's gene assignments is listed here.
Class: Metabolism > Glycan biosynthesis and metabolism

[Genes]
  Nwi_2176: serine O-acetyltransferase [K00640; EC 2.3.1.30]
  Nwi_2389: hypothetical protein [K00640; EC 2.3.1.30]
